Phytohormone action > abscisic acid > biosynthesis > neoxanthin cleavage protein
Tripterygium wilfordii, MapMan bin assignment (PLAZA 5.0)

Identifier: 11.1.1.4
Parent bin: Phytohormone action > abscisic acid > biosynthesis

Genes assigned to this bin (4):
TWI73G0344, TWI39G0890, TWI09G1004, TWI38G0961
